Organism: Toxoplasma gondii ME49. Proteins placed by automatic annotation (unreviewed entries).

Other members. Genes: TGME49_253780 (S8FAG2)

Pathway: 7,8-dihydroneopterin triphosphate biosynthesis (cofactor biosynthesis) in Toxoplasma gondii ME49.
